Glycolysis in Patiriisocius marinistellae

Class: Carbohydrate degradation. Proteins placed by automatic annotation (unreviewed entries).

Sub-pathway: D-glyceraldehyde 3-phosphate and glycerone phosphate from D-glucose
Step 2 of 4: glucose-6-phosphate isomerase (EC 5.3.1.9). Genes: pgi (ULMS_16590, A0A5J4G225)
  alpha-D-glucose 6-phosphate = beta-D-fructose 6-phosphate [RHEA:11816]
Step 3 of 4: 6-phosphofructokinase (EC 2.7.1.11). Genes: pfkA (ULMS_16560, A0A5J4FXT2)
  beta-D-fructose 6-phosphate + ATP = beta-D-fructose 1,6-bisphosphate + ADP + H(+) [RHEA:16109]
Step 4 of 4: fructose-bisphosphate aldolase (EC 4.1.2.13). Genes: fbaA (ULMS_25560, A0A5J4G026)
  beta-D-fructose 1,6-bisphosphate = D-glyceraldehyde 3-phosphate + dihydroxyacetone phosphate [RHEA:14729]

Sub-pathway: D-glyceraldehyde 3-phosphate from glycerone phosphate
Step 1 of 1: triose-phosphate isomerase (EC 5.3.1.1). Genes: tpiA (ULMS_12100, A0A5J4FX18)
  D-glyceraldehyde 3-phosphate = dihydroxyacetone phosphate [RHEA:18585]

Sub-pathway: pyruvate from D-glyceraldehyde 3-phosphate
Step 2 of 5: phosphoglycerate kinase (EC 2.7.2.3). Genes: pgk (ULMS_03800, A0A5J4FV08)
  (2R)-3-phosphoglycerate + ATP = (2R)-3-phospho-glyceroyl phosphate + ADP [RHEA:14801]
Step 3 of 5: phosphoglycerate mutase (2,3-diphosphoglycerate-dependent) (EC 5.4.2.11); phosphoglycerate mutase (2,3-diphosphoglycerate-independent) (EC 5.4.2.12). Genes: gpmI (ULMS_25990, A0A5J4G3U7)
  (2R)-2-phosphoglycerate = (2R)-3-phosphoglycerate [RHEA:15901]
Step 4 of 5: phosphopyruvate hydratase (EC 4.2.1.11). Genes: eno (ULMS_11660, A0A5J4FWK7)
  (2R)-2-phosphoglycerate = phosphoenolpyruvate + H2O [RHEA:10164]
Step 5 of 5: pyruvate kinase (EC 2.7.1.40). Genes: pykA (ULMS_04760, A0A5J4FUW2)
  pyruvate + ATP = phosphoenolpyruvate + ADP + H(+) [RHEA:18157]
